# Pseudomonas putida S12

Carbohydrate-active enzymes of this genome, by CAZy family (locus or protein name [GenBank protein]).
Taxonomy ID: 1215087
Lineage: cellular organisms; Bacteria; Pseudomonadati; Pseudomonadota; Gammaproteobacteria; Pseudomonadales; Pseudomonadaceae; Pseudomonas; Pseudomonas putida group; Pseudomonas putida
Glycoside Hydrolases (GH) in 33 proteins; GlycosylTransferases (GT) in 42 proteins; Polysaccharide Lyases (PL) in 2 proteins; Carbohydrate Esterases (CE) in 2 proteins; Carbohydrate-Binding Modules (CBM) in 7 proteins

GH3
  RPPX_14725 [AJA14545.1]
  RPPX_18055 [AJA15177.1]
GH5
  RPPX_15850 [AJA14767.1]
GH8
  RPPX_24795 [AJA16415.1]
GH13
  RPPX_00535 [AJA11875.1]
  RPPX_00565 [AJA11881.1]
  RPPX_00570 [AJA11882.1]
  RPPX_23615 [AJA16191.1]
GH15
  RPPX_00505 [AJA11869.1]
GH17
  RPPX_16130 [AJA14821.1]
GH17+GT2
  RPPX_15345 [AJA14667.1]
GH23
  RPPX_03945 [AJA12522.1]
  RPPX_17990 [AJA15165.1]
  RPPX_18780 [AJA15308.1]
  RPPX_21235 [AJA15770.1]
GH23+CBM50+CBM50
  RPPX_00860 [AJA11936.1]
GH50
  RPPX_03515 [AJA12438.1]
GH73
  RPPX_02080 [AJA12169.1]
GH77
  RPPX_00530 [AJA11874.1]
GH94
  RPPX_19725 (fragment) [AJA15479.1]
GH102
  RPPX_11665 [AJA13977.1]
GH103
  RPPX_12745 [AJA14177.1]
  RPPX_12710 [AJA16693.1]
GH148
  RPPX_22810 [AJA16769.1]
GH186
  RPPX_11390 [AJA13924.1]
GHnc
  RPPX_13035 [AJA14233.1]
  RPPX_17060 [AJA14994.1]
  RPPX_12715 [AJA14171.1]
GT2
  RPPX_16355 [AJA14865.1]
  RPPX_09210 [AJA13510.1]
  RPPX_11395 [AJA13925.1]
  RPPX_14160 [AJA14437.1]
  RPPX_22310 [AJA15946.1]
  RPPX_22755 [AJA16032.1]
  RPPX_22770 [AJA16035.1]
  RPPX_22780 [AJA16037.1]
  RPPX_24805 (BcsA) [AJA16417.1]
  RPPX_16335 [AJA14861.1]
GT2+GT2
  RPPX_01960 (fragment) [AJA12146.1]
GT4
  RPPX_05260 [AJA12776.1]
  RPPX_07555 [AJA13201.1]
  RPPX_11810 [AJA14003.1]
  RPPX_14565 [AJA14515.1]
  RPPX_16370 [AJA14868.1]
  RPPX_17955 [AJA15159.1]
  RPPX_22760 [AJA16033.1]
  RPPX_11835 [AJA14008.1]
GT5
  RPPX_00520 [AJA11872.1]
GT9
  RPPX_07560 [AJA13202.1]
  RPPX_07565 [AJA13203.1]
GT19
  RPPX_15460 [AJA14689.1]
GT26
  RPPX_22750 [AJA16031.1]
GT28
  RPPX_14395 (MurG) [AJA14481.1]
GT30
  RPPX_11885 [AJA14018.1]
GT35
  RPPX_11315 [AJA13909.1]
GT51
  RPPX_06345 [AJA12977.1]
  RPPX_10970 (MtgA) [AJA13842.1]
  RPPX_11085 [AJA13864.1]
  RPPX_13600 [AJA14336.1]
GT73
  RPPX_23085 [AJA16095.1]
GT83
  RPPX_09215 [AJA13511.1]
GT84+GH189+GH94
  RPPX_24750 [AJA16406.1]
GT104
  RPPX_16740 [AJA14938.1]
GT107+GT107
  RPPX_16450 [AJA14883.1]
  RPPX_16425 [AJA14878.1]
GT119
  RPPX_14390 [AJA14480.1]
  RPPX_12705 [AJA14170.1]
GT121
  RPPX_11845 [AJA14010.1]
GTnc
  RPPX_16485 (fragment) [AJA14888.1]
PL5
  RPPX_14130 (AlgL) [AJA14431.1]
PL7
  RPPX_25550 [AJA16559.1]
CE4
  RPPX_01545 [AJA12068.1]
CE11
  RPPX_14425 [AJA14487.1]
CBM48+GH13
  RPPX_00525 [AJA11873.1]
  RPPX_00545 [AJA11877.1]
  RPPX_00560 [AJA11880.1]
CBM50
  RPPX_08060 [AJA13294.1]
  RPPX_12020 [AJA14044.1]
  RPPX_15545 [AJA14706.1]